# Lipid metabolism > fatty acid biosynthesis > fatty acid desaturation

Organism: Lolium perenne
Source: MapMan bin assignment (PLAZA 5.0)

Lipid metabolism > fatty acid biosynthesis > fatty acid desaturation > electron supply (5):
- V3.Lp_chr6_0G12642
- V3.Lp_chr1_0G752
- V3.Lp_chr1_0G9932
- V3.Lp_chr5_0G6460
- V3.Lp_chr3_0G26396

Lipid metabolism > fatty acid biosynthesis > fatty acid desaturation > delta-9 stearoyl-ACP desaturase (12):
V3.Lp_chr2_0G14500 V3.Lp_chr3_0G21158 V3.Lp_chr3_0G22542 V3.Lp_chr4_0G17494 V3.Lp_chr4_0G17524 V3.Lp_chr4_0G28200 V3.Lp_chr4_0G28206 V3.Lp_chr5_0G14280 V3.Lp_chr7_0.1G7210 V3.Lp_chr7_0.1G978 V3.Lp_scaffold_698G32 V3.Lp_scaffold_698G36

Lipid metabolism > fatty acid biosynthesis > fatty acid desaturation > delta-12/delta-15 fatty acid desaturase (FAD2/3/6-8) (8):
V3.Lp_chr2_0G612 V3.Lp_chr4_0G13206 V3.Lp_chr4_0G19668 V3.Lp_chr6_0G14568 V3.Lp_chr7_0.1G11672 V3.Lp_chr7_0.1G11680 V3.Lp_chr7_0.1G11686 V3.Lp_chr7_0.1G5378

Lipid metabolism > fatty acid biosynthesis > fatty acid desaturation > trans-delta-3-hexadecenoic acid phosphatidylglycerol desaturase (FAD4) (1):
- V3.Lp_chr7_0.1G7088

Identifier: 5.1.7
Parent bin: Lipid metabolism > fatty acid biosynthesis
Child terms with annotated genes: Lipid metabolism > fatty acid biosynthesis > fatty acid desaturation > electron supply (5); Lipid metabolism > fatty acid biosynthesis > fatty acid desaturation > delta-9 stearoyl-ACP desaturase (12); Lipid metabolism > fatty acid biosynthesis > fatty acid desaturation > delta-12/delta-15 fatty acid desaturase (FAD2/3/6-8) (8); Lipid metabolism > fatty acid biosynthesis > fatty acid desaturation > trans-delta-3-hexadecenoic acid phosphatidylglycerol desaturase (FAD4) (1)
